Hexose metabolism in Danaus plexippus plexippus

Class: Carbohydrate metabolism. Proteins placed by automatic annotation (unreviewed entries).

Member: hexokinase (EC 2.7.1.1); glucokinase (EC 2.7.1.2). Genes: KGM_209159 (A0A212FE88)
  D-glucose + ATP = D-glucose 6-phosphate + ADP + H(+) [RHEA:17825]
  a D-hexose + ATP = a D-hexose 6-phosphate + ADP + H(+) [RHEA:22740]
  D-fructose + ATP = D-fructose 6-phosphate + ADP + H(+) [RHEA:16125]
  D-mannose + ATP = D-mannose 6-phosphate + ADP + H(+) [RHEA:11028]
